L-cysteine biosynthesis in Duganella guangzhouensis

Class: Amino-acid biosynthesis. Proteins placed by automatic annotation (unreviewed entries).

Sub-pathway: L-cysteine from L-serine
Step 2 of 2: cysteine synthase (EC 2.5.1.47). Genes: cysK (GJ699_20875, A0A6I2L707), cysM (GJ699_31225, A0A6I2L9R1)
  O-acetyl-L-serine + hydrogen sulfide = L-cysteine + acetate [RHEA:14829]
